Cobalamin transport and metabolism - Orrella daihaiensis
KEGG pathway odh04980
Organism: Orrella daihaiensis (Prokaryotes > Bacteria > Betaproteobacteria > Orrella)
Projected from a reference pathway through KEGG orthologs, so not all of it need apply to this organism.
Only part of this genome's gene assignments is listed here.
Class: Organismal Systems > Digestive system

Interactions and regulation (reference wiring, genes placed by orthology)
* Key: -> activation, -| inhibition, => induced expression, =| repressed expression, --- binding, -+- dissociation, ..> indirect effect, -/- lost interaction, ... state change.
* DHf2319_13125 [MMAB] -> Cob(II)alamin (binding/association)

Genes
* metH (DHf2319_01745): methionine synthase [K00548; EC 2.1.1.13]
* DHf2319_13125: cob(I)yrinic acid a,c-diamide adenosyltransferase [K00798; EC 2.5.1.17]
